L-proline biosynthesis in Actinomyces urogenitalis DSM 15434

Class: Amino-acid biosynthesis. Proteins placed by automatic annotation (unreviewed entries).

Sub-pathway: L-glutamate 5-semialdehyde from L-glutamate
Step 1 of 2: glutamate 5-kinase (EC 2.7.2.11). Genes: proB (HMPREF0058_0185, C0W2U1)
  L-glutamate + ATP = L-glutamyl 5-phosphate + ADP [RHEA:14877]
Step 2 of 2: glutamate-5-semialdehyde dehydrogenase (EC 1.2.1.41). Genes: proA (HMPREF0058_0186, C0W2U2)
  L-glutamate 5-semialdehyde + phosphate + NADP(+) = L-glutamyl 5-phosphate + NADPH + H(+) [RHEA:19541]

Sub-pathway: L-proline from L-glutamate 5-semialdehyde
Step 1 of 1: pyrroline-5-carboxylate reductase (EC 1.5.1.2). Genes: proC (HMPREF0058_1703, C0W759)
  L-proline + NAD(+) = (S)-1-pyrroline-5-carboxylate + NADH + 2 H(+) [RHEA:14105]
  L-proline + NADP(+) = (S)-1-pyrroline-5-carboxylate + NADPH + 2 H(+) [RHEA:14109]
